Organism: Flavipsychrobacter stenotrophus. Proteins placed by automatic annotation (unreviewed entries).

Member: molybdopterin molybdotransferase (EC 2.10.1.1). Genes: CJD36_018755 (A0A2S7SQX0)
  adenylyl-molybdopterin + molybdate = Mo-molybdopterin + AMP + H(+) [RHEA:35047]
Member: GTP 3',8-cyclase (EC 4.1.99.22). Genes: moaA (CJD36_017545, A0A2S7SS47)
  GTP + AH2 + S-adenosyl-L-methionine = (8S)-3',8-cyclo-7,8-dihydroguanosine 5'-triphosphate + 5'-deoxyadenosine + L-methionine + A + H(+) [RHEA:49576]
Member: cyclic pyranopterin monophosphate synthase (EC 4.6.1.17). Genes: moaC (CJD36_018770, A0A2S7SQW3)
  (8S)-3',8-cyclo-7,8-dihydroguanosine 5'-triphosphate = cyclic pyranopterin phosphate + diphosphate [RHEA:49580]
Other members. Genes: CJD36_019260 (A0A2S7SS06)

Pathway: molybdopterin biosynthesis (cofactor biosynthesis) in Flavipsychrobacter stenotrophus.
